One subsystem of 2686092.3 (emmamglass/ProbioticsAndWomensHealth), a genome-scale metabolic model of Halobacillus ihumii: 7 reactions and 17 genes.
The model file names no subsystems; reactions are grouped by the subsystem or pathway that their identifiers have in BiGG, VMH, KEGG or MetaCyc, so a group may be only a fragment of its pathway.
The model names genes by KEGG entries, such as pam:PANA_1376. These are probably homologs, not this organism's own genes.

1. alkanesulfonate, reduced-FMN:oxygen oxidoreductase, EC 1.14.14.5
   Alkanesulfonate + O2 + FMNH2 <=> FMN + Sulfite + RCHO + H2O  (cytosol)
   Genes: pam:PANA_1376 or nfl:COO91_10198 or ret:RHE_PB00125 or hmn:HM131_19545 or aqt:FN924_14655 or pmar:B0X71_16045

2. thiosulfate:cyanide sulfurtranserase, EC 2.8.1.1
   HCN + H2S2O3 <=> Thiocyanate + H+ + Sulfite  (cytosol)
   Genes: sale:EPH95_15400 or nph:NP_2670A

3. Sulfite oxidase, EC 1.8.3.1
   H2O + O2 + Sulfite => H2O2 + Sulfate + H+  (cytosol)
   Genes: bmet:BMMGA3_06640

4. Phosphoadenylyl-Sulfate Reductase (Thioredoxin), EC 1.8.4.8
   3-phosphoadenylylsulfate + trdrd <=> Adenosine 3-5-bisphosphate + H+ + Sulfite + trdox  (cytosol)
   Genes: pof:GS400_06010

5. 3'-Phospho-5'-Adenylyl Sulfate 3'-Phosphohydrolase, EC 3.1.3.7
   3-phosphoadenylylsulfate + H2O => APS + Phosphate  (cytosol)
   Genes: hmn:HM131_08135 or hhd:HBHAL_4421 or bbgw:UT28_C0001G0682 or csep:CP523_00660 or pola:BXQ17_04400

6. L-Homocysteine Hydrogen-Sulfide-Lyase (Deaminating; 2-Oxobutanoate-Forming), EC 4.4.1.2
   H2O + Homocysteine => NH3 + H+ + 2-Oxobutyrate + H2S  (cytosol)
   Genes: hmn:HM131_16225

7. thiosulfate:6-decylubiquinone oxidoreductase, EC 1.8.5.2
   Decylubiquinone + 2 H2S2O3 <=> Decylubiquinol + Tetrathionate  (cytosol)
   Genes: clg:Calag_1231

Subsystem: Sulfur metabolism